Methane metabolism in unclassified Lachnoclostridium (metagenomic species pangenome msp_1194)
Subsystem of Gut microbiome atlas model msp_1194, a genome-scale metabolic model of unclassified Lachnoclostridium (metagenomic species pangenome msp_1194). It holds 6 reactions.
The model file names no subsystems; reactions are grouped by the subsystem or pathway that their identifiers have in BiGG, VMH, KEGG or MetaCyc, so a group may be only a fragment of its pathway.

- D-arabino-6-Phospho-hex-3-ulose ⇌ D-fructose-6-phosphate in the cytosol. rxn03644 (EC 5.-.-.-), no gene assigned.
- ATP + D-fructose-6-phosphate → ADP + D-fructose-1,6-bisphosphate in the cytosol. ATP:D-fructose-6-phosphate 1-phosphotransferase (EC 2.7.1.11), no gene assigned.
- H2O + D-fructose-1,6-bisphosphate → Phosphate + H+ + D-fructose-6-phosphate in the cytosol. D-Fructose-1,6-bisphosphate 1-phosphohydrolase (EC 3.1.3.11), no gene assigned.
- D-fructose-1,6-bisphosphate ⇌ Glycerone-phosphate + Glyceraldehyde3-phosphate in the cytosol. D-Fructose-1,6-bisphosphate D-glyceraldehyde-3-phosphate-lyase (EC 4.1.2.13), no gene assigned.
- H2O + CO + Oxidizedferredoxin ⇌ CO2 + 3 H+ + Reducedferredoxin in the cytosol. carbon-monoxide,water:ferredoxin oxidoreductase (EC 1.2.7.4), no gene assigned.
- H2O + Formylmethanofuran ⇌ Formate + Methanofuran in the cytosol. rxn07849 (EC 1.2.99.5), no gene assigned.